One subsystem of EMBL GEMs Oceanobacillus limi IBRC M 10780, a genome-scale metabolic model of Oceanobacillus limi IBRC M 10780: 38 reactions and 31 genes.
The model file names no subsystems; reactions are grouped by the subsystem or pathway that their identifiers have in BiGG, VMH, KEGG or MetaCyc, so a group may be only a fragment of its pathway.

1. 4 aminobutyrate reversible transport in via proton symport
   4-Aminobutanoate [extracellular space] + H+ [extracellular space] <=> 4-Aminobutanoate [cytosol] + H+ [cytosol]
   Genes: WP_090866064.1

2. Acetoacetate transport via proton symport
   Acetoacetate [extracellular space] + H+ [extracellular space] <=> Acetoacetate [cytosol] + H+ [cytosol]
   Genes: WP_090868283.1

3. Acetaldehyde reversible transport
   Acetaldehyde [extracellular space] <=> Acetaldehyde [cytosol]
   Genes: none (spontaneous)

4. L alanine reversible transport via proton symport
   L-Alanine [extracellular space] + H+ [extracellular space] <=> L-Alanine [cytosol] + H+ [cytosol]
   Genes: WP_090870038.1 or WP_090870943.1

5. Alanine-Sodium symporter
   L-Alanine [extracellular space] + Sodium [extracellular space] => L-Alanine [cytosol] + Sodium [cytosol]
   Genes: WP_090870038.1

6. D arabinose reversible transport
   D Arabinose [extracellular space] <=> D Arabinose [cytosol]

7. Butyrate transport via proton symport, reversible
   Butyrate (n-C4:0) [extracellular space] + H+ [extracellular space] <=> Butyrate (n-C4:0) [cytosol] + H+ [cytosol]
   Genes: WP_090868283.1

8. Benzoate transport (diffusion)
   Benzoate [extracellular space] <=> Benzoate [cytosol]
   Genes: none (spontaneous)

9. Lysine/Cadaverine antiporter
   1,5-Diaminopentane [cytosol] + H+ [extracellular space] + L-Lysine [extracellular space] => H+ [cytosol] + L-Lysine [cytosol] + 1,5-Diaminopentane [extracellular space]

10. Choline transport via proton symport
   Choline [extracellular space] + H+ [extracellular space] <=> Choline [cytosol] + H+ [cytosol]
   Genes: WP_090871899.1

11. CO2 transporter via diffusion
   CO2 [extracellular space] <=> CO2 [cytosol]
   Genes: none (spontaneous)

12. Cytidine transport in via sodium symport
   Cytidine [extracellular space] + Sodium [extracellular space] => Cytidine [cytosol] + Sodium [cytosol]
   Genes: WP_090866247.1

13. Deoxyadenosine transport in via proton symport
   Deoxyadenosine [extracellular space] + H+ [extracellular space] => Deoxyadenosine [cytosol] + H+ [cytosol]
   Genes: WP_090866247.1

14. Deoxycytidine transport in via proton symport
   Deoxycytidine [extracellular space] + H+ [extracellular space] => Deoxycytidine [cytosol] + H+ [cytosol]
   Genes: WP_090866247.1

15. Deoxyuridine transport in via proton symport
   Deoxyuridine [extracellular space] + H+ [extracellular space] => Deoxyuridine [cytosol] + H+ [cytosol]
   Genes: WP_090866247.1

16. Ethanolamine transport via diffusion  extracellular
   Ethanolamine [extracellular space] <=> Ethanolamine [cytosol]

17. Glycine reversible transport via proton symport
   Glycine [extracellular space] + H+ [extracellular space] <=> Glycine [cytosol] + H+ [cytosol]
   Genes: WP_090870038.1

18. Guanine reversible transport via proton symport
   Guanine [extracellular space] + H+ [extracellular space] => Guanine [cytosol] + H+ [cytosol]
   Genes: WP_090866246.1 or WP_090870208.1

19. H2O transport via diffusion
   H2O [extracellular space] <=> H2O [cytosol]
   Genes: none (spontaneous)

20. H2St
   Hydrogen sulfide [extracellular space] <=> Hydrogen sulfide [cytosol]
   Genes: none (spontaneous)

21. Hypoxanthine reversible transport via proton symport
   H+ [extracellular space] + Hypoxanthine [extracellular space] => H+ [cytosol] + Hypoxanthine [cytosol]
   Genes: WP_090866246.1 or WP_090870208.1

22. Potassium reversible transport  via proton symport
   H+ [extracellular space] + Potassium [extracellular space] => H+ [cytosol] + Potassium [cytosol]
   Genes: WP_090868624.1 or (WP_090868626.1 and WP_090869502.1)

23. Sodium proton antiporter  HNA is 11
   Sodium [cytosol] + H+ [extracellular space] => H+ [cytosol] + Sodium [extracellular space]
   Genes: WP_090866689.1 or WP_090867499.1 or WP_090868196.1 or WP_090871295.1 or WP_090871584.1 or WP_090871586.1 or WP_090871588.1 or WP_090871590.1 or WP_090871592.1 or WP_090871594.1 or WP_090872572.1

24. Sodium proton antiporter (H:NA is 1.5)
   2 Sodium [cytosol] + 3 H+ [extracellular space] => 3 H+ [cytosol] + 2 Sodium [extracellular space]
   Genes: WP_090870023.1

25. Ammonia reversible transport
   Ammonium [extracellular space] <=> Ammonium [cytosol]
   Genes: WP_090869001.1 (can also be spontaneous)

26. NO transport (diffusion)
   Nitric oxide [extracellular space] <=> Nitric oxide [cytosol]

27. O2 transport  diffusion
   O2 [extracellular space] <=> O2 [cytosol]
   Genes: none (spontaneous)

28. Pantothenate reversible transport via proton symport
   H+ [extracellular space] + (R)-Pantothenate [extracellular space] <=> H+ [cytosol] + (R)-Pantothenate [cytosol]
   Genes: WP_090867463.1

29. Pantothenate sodium symporter
   Sodium [extracellular space] + (R)-Pantothenate [extracellular space] <=> Sodium [cytosol] + (R)-Pantothenate [cytosol]
   Genes: WP_090867944.1

30. L proline reversible transport via proton symport
   H+ [extracellular space] + L-Proline [extracellular space] <=> H+ [cytosol] + L-Proline [cytosol]
   Genes: WP_090866064.1 or WP_090867254.1 or WP_090870044.1 or WP_090870154.1

31. Na+/Proline-L symporter
   Sodium [extracellular space] + L-Proline [extracellular space] => Sodium [cytosol] + L-Proline [cytosol]
   Genes: WP_090870044.1 or WP_090870154.1

32. Spermidine transport out via proton antiport
   Spermidine [cytosol] + H+ [extracellular space] => H+ [cytosol] + Spermidine [extracellular space]
   Genes: WP_090870878.1

33. Succinate transport via proton symport
   H+ [extracellular space] + Succinate [extracellular space] <=> H+ [cytosol] + Succinate [cytosol]
   Genes: WP_090871406.1

34. Thymidine transport in via sodium symport
   Sodium [extracellular space] + Thymidine [extracellular space] => Sodium [cytosol] + Thymidine [cytosol]
   Genes: WP_090866247.1

35. Thiamine transport in via proton symport
   H+ [extracellular space] + Thiamin [extracellular space] => H+ [cytosol] + Thiamin [cytosol]

36. Urea transport via facilitate diffusion
   Urea [extracellular space] <=> Urea [cytosol]

37. Uridine transport in via proton symport
   H+ [extracellular space] + Uridine [extracellular space] => H+ [cytosol] + Uridine [cytosol]
   Genes: WP_090866247.1

38. Uridine transport in via sodium symport
   Sodium [extracellular space] + Uridine [extracellular space] => Sodium [cytosol] + Uridine [cytosol]
   Genes: WP_090866247.1

Genes: WP_090866064.1, WP_090868283.1, WP_090870038.1, WP_090870943.1, WP_090871899.1, WP_090866247.1, WP_090866246.1, WP_090870208.1, WP_090868624.1, WP_090868626.1, WP_090869502.1, WP_090866689.1, WP_090867499.1, WP_090868196.1, WP_090871295.1, WP_090871584.1, WP_090871586.1, WP_090871588.1, WP_090871590.1, WP_090871592.1, WP_090871594.1, WP_090872572.1, WP_090870023.1, WP_090869001.1, WP_090867463.1, WP_090867944.1, WP_090867254.1, WP_090870044.1, WP_090870154.1, WP_090870878.1, WP_090871406.1

Subsystem: Transport, extracellular